# Two-component system - Sedimentisphaera salicampi
KEGG pathway pbp02020
Organism: Sedimentisphaera salicampi (Prokaryotes > Bacteria > Planctomycetota > Sedimentisphaera)
Derived from the reference map by orthology, which does not show that the pathway is active here.
Class: Environmental Information Processing > Signal transduction

Interactions and regulation (reference wiring, genes placed by orthology)
  Key: -> activation, -| inhibition, => induced expression, =| repressed expression, --- binding, -+- dissociation, ..> indirect effect, -/- lost interaction, ... state change.
  Orthophosphate is linked to yycG (relation type not given)
  csrA => barA
  barA -> uvrY (phosphorylation)
  rpoN1 => xcpT_1

Genes
  yycG (STSP1_01035): Sensor histidine kinase YycG [K07636; EC 2.7.13.3]
  phoA_1 (STSP1_01444): Alkaline phosphatase 4 precursor [K01077; EC 3.1.3.1]
  phoA_2 (STSP1_01841): Alkaline phosphatase 4 precursor [K01077; EC 3.1.3.1]
  STSP1_01591: PhoD-like phosphatase [K01113; EC 3.1.3.1]
  pstS1 (STSP1_00876): Phosphate-binding protein PstS 1 precursor [K02040]
  mucD_1 (STSP1_00235): putative periplasmic serine endoprotease DegP-like precursor [K04771; EC 3.4.21.107]
  mucD_2 (STSP1_01260): putative periplasmic serine endoprotease DegP-like precursor [K04771; EC 3.4.21.107]
  mdtA_1 (STSP1_00374): Multidrug transporter MdtA [K07799]
  dnaA_1 (STSP1_00001): Chromosomal replication initiator protein DnaA [K02313]
  dnaA_2 (STSP1_02339): Chromosomal replication initiator protein DnaA [K02313]
  maeB (STSP1_02210): NADP-dependent malic enzyme [K00027; EC 1.1.1.38]
  nreB_2 (STSP1_02401): Oxygen sensor histidine kinase NreB [K07675; EC 2.7.13.3]
  barA (STSP1_00971): Signal transduction histidine-protein kinase BarA [K07678; EC 2.7.13.3]
  uvrY (STSP1_00729): Response regulator UvrY [K07689]
  csrA (STSP1_01171): Carbon storage regulator [K03563]
  glnB_2 (STSP1_02106): Nitrogen regulatory protein P-II [K04751]
  glnA (STSP1_01520): Glutamine synthetase [K01915; EC 6.3.1.2]
  nifA (STSP1_01519): Nif-specific regulatory protein [K02584]
  zraR_1 (STSP1_01130): Transcriptional regulatory protein ZraR [K07714]
  rpoN1 (STSP1_02111): RNA polymerase sigma-54 factor 1 [K03092]
  xcpT_1 (STSP1_00088): PilD-dependent protein PddA [K02650]
  cheY (STSP1_00041): Chemotaxis protein CheY [K03413]
  cph1_1 (STSP1_00385): Phytochrome-like protein cph1 [K11354; EC 2.7.13.3]
  yesS (STSP1_02414): HTH-type transcriptional regulator YesS [K07720]
  bepC (STSP1_01277): Outer membrane efflux protein BepC precursor [K12340]
  STSP1_00222: polysaccharide export protein Wza [K01991]
  wbpI_2 (STSP1_00666): UDP-2,3-diacetamido-2,3-dideoxy-D-glucuronate 2-epimerase [K01791; EC 5.1.3.14]
  wbpI_3 (STSP1_01271): UDP-2,3-diacetamido-2,3-dideoxy-D-glucuronate 2-epimerase [K01791; EC 5.1.3.14]
